D-ribose degradation in Acidiphilium multivorum AIU301

Class: Carbohydrate metabolism. Proteins placed by automatic annotation (unreviewed entries).

Sub-pathway: D-ribose 5-phosphate from beta-D-ribopyranose
Step 2 of 2: ribokinase (EC 2.7.1.15). Genes: rbsK (ACMV_32170, F0J6E7)
  D-ribose + ATP = D-ribose 5-phosphate + ADP + H(+) [RHEA:13697]
